Archaeal ribosomal proteins in Jonquetella anthropi DSM 22815

Genome GCF_000237805.1 (Synergistota); 1 of 33 orthologous groups present.

- Rpl7Ae, Ribosomal protein L7Ae (RNA K-turn-binding protein) (COG1358): JONANDRAFT_RS02685 (WP_008520584.1, 200 aa)
Not found in this genome: RPP1A (COG2058), RPL13 (COG4352), RPL14A (COG2163), RPL15A (COG1632), RPL18A (COG1727), RPL19A (COG2147), RPL20A (COG2157), RPL21A (COG2139), RPL24A (COG2075), RPL30E (COG1911), RPL31A (COG2097), Rpl32e (COG1717), RPL34A (COG2174), Rpl35A (COG2451), RPL43A (COG1997), RPL37A (COG2126), RPL39 (COG2167), RPL40A (COG1552), RPL42A (COG1631), RPS3A (COG1890), RPS4A (COG1471), RPS6A (COG2125), RPS8A (COG2007), RPS17A (COG1383), RPS19A (COG2238), RPS24A (COG2004), RPS25 (COG4901), RPS26B (COG4830), RPS27ae (COG1998), RPS27A (COG2051), RPS28A (COG2053), RPS30 (COG4919)
